Organism: Brassica rapa
Source: MapMan bin assignment (PLAZA 5.0)

Genes assigned to this bin (22):
BraA01t02186Z, BraA01t02822Z, BraA01t03385Z, BraA02t04976Z, BraA02t07530Z, BraA02t07695Z, BraA02t09235Z, BraA03t12028Z, BraA03t13430Z, BraA03t13643Z, BraA04t15981Z, BraA04t16257Z, BraA04t18955Z, BraA05t19425Z, BraA06t23247Z, BraA06t26021Z, BraA07t29519Z, BraA07t30062Z, BraA08t32134Z, BraA08t32821Z, BraA09t38575Z, BraA09t38677Z

MapMan bin: Cell wall organisation > cell wall proteins > hydroxyproline-rich glycoprotein activities > arabinogalactan-protein activities > Xylogen-type arabinogalactan protein (XYP/XYLP)
Identifier: 21.4.1.1.4
Parent bin: Cell wall organisation > cell wall proteins > hydroxyproline-rich glycoprotein activities > arabinogalactan-protein activities
